Organism: Dioscorea dumetorum
Source: MapMan bin assignment (PLAZA 5.0)

Genes assigned to this bin (12):
DDU002G0442, DDU009G0018, DDU042G0011, DDU059G0301, DDU171G0077, DDU256G0737, DDU265G0008, DDU430G0192, DDU602G0028, DDU616G0007, DDU739G0597, DDU743G0048

MapMan bin: Solute transport > carrier-mediated transport > MFS superfamily > phosphate transporter (PHT4)
Identifier: 24.2.2.7
Parent bin: Solute transport > carrier-mediated transport > MFS superfamily
